Nicotinate and nicotinamide metabolism - Fructilactobacillus vespulae
KEGG pathway fvs00760
Organism: Fructilactobacillus vespulae (Prokaryotes > Bacteria > Bacilli > Fructilactobacillus)
The steps and any description are KEGG's general ones. This genome's genes are matched to them by orthology.
Only part of this genome's gene assignments is listed here.
Class: Metabolism > Metabolism of cofactors and vitamins

## Reactions
Deamino-NAD+ => NAD+. ATP + Deamino-NAD+ + Ammonia <=> AMP + Diphosphate + NAD+ (R00189, EC 6.3.1.5). Catalysed by NAD+ synthase: nadE (R4B61_07400).
